UMP biosynthesis via salvage pathway in Geodermatophilus siccatus

Class: Pyrimidine metabolism. Proteins placed by automatic annotation (unreviewed entries).

Sub-pathway: UMP from uracil
Step 1 of 1: uracil phosphoribosyltransferase (EC 2.4.2.9). Genes: SAMN05660642_00451 (A0A1G9LJ68)
  UMP + diphosphate = 5-phospho-alpha-D-ribose 1-diphosphate + uracil [RHEA:13017]
